MapMan bin: RNA processing > RNA modification > methylthiolation > tRNA methylthiotransferase
Species: Triticum aestivum
Database: MapMan bin assignment (PLAZA 5.0)
Identifier: 16.5.6.1
Parent bin: RNA processing > RNA modification > methylthiolation

Genes assigned to this bin (3):
- LOC123053344 (threonylcarbamoyladenosine tRNA methylthiotransferase)
- LOC123045496 (threonylcarbamoyladenosine tRNA methylthiotransferase)
- LOC123189245 (threonylcarbamoyladenosine tRNA methylthiotransferase)
